Organism: Lotus japonicus
Source: MapMan bin assignment (PLAZA 5.0)

Genes assigned to this bin (2):
- Lj4g0007507
- Lj5g0011990

MapMan bin: Protein biosynthesis > ribosome biogenesis > large ribosomal subunit (LSU) > LSU processome > pre-60S ribosomal subunit nuclear assembly > regulatory GTPase (NUG2)
Identifier: 17.1.2.2.1.15
Parent bin: Protein biosynthesis > ribosome biogenesis > large ribosomal subunit (LSU) > LSU processome > pre-60S ribosomal subunit nuclear assembly
